Organism: Ceratophyllum demersum
Source: MapMan bin assignment (PLAZA 5.0)

Genes assigned to this bin (1):
- CDE04G0355

MapMan bin: Photosynthesis > photophosphorylation > cytochrome b6/f complex > assembly > CCB cytochrome b6 maturation system (system IV) > assembly factor (CCB4)
Identifier: 1.1.2.9.1.4
Parent bin: Photosynthesis > photophosphorylation > cytochrome b6/f complex > assembly > CCB cytochrome b6 maturation system (system IV)
